One subsystem of AGORA2 Pantoea agglomerans 190, a genome-scale metabolic model of Pantoea agglomerans 190, version 2.01: 13 reactions and 12 genes.
Reactions are grouped by the subsystem they have in other AGORA2 strains.

1. Erythrose 4-phosphate dehydrogenase, EC 1.2.1.72
   D-Erythrose 4-phosphate + Water + Nicotinamide adenine dinucleotide <-> 4-Phospho-D-erythronate + 2 proton + Nicotinamide adenine dinucleotide - reduced  (cytoplasm)
   Genes: Pantoea_agglomerans_190__.RAST.CDS.2951 or Pantoea_agglomerans_190__.RAST.CDS.3944 or Pantoea_agglomerans_190__.RAST.CDS.3943

2. Erythronate 4-phosphate (4per) dehydrogenase, EC 1.1.1.290
   4-Phospho-D-erythronate + Nicotinamide adenine dinucleotide <-> proton + Nicotinamide adenine dinucleotide - reduced + 2-Oxo-3-hydroxy-4-phosphobutanoate  (cytoplasm)
   Genes: Pantoea_agglomerans_190__.RAST.CDS.3514

3. O-Phospho-4-hydroxy-L-threonine:2-oxoglutarate aminotransferase, EC 2.6.1.52
   L-glutamate + 2-Oxo-3-hydroxy-4-phosphobutanoate <-> 2-Oxoglutarate + O-Phospho-4-hydroxy-L-threonine  (cytoplasm)
   Genes: Pantoea_agglomerans_190__.RAST.CDS.2018

4. 4-Hydroxy-L-threonine synthase, EC 4.2.3.1
   Water + O-Phospho-4-hydroxy-L-threonine -> 4-Hydroxy-L-threonine + hydrogenphosphate  (cytoplasm)
   Genes: Pantoea_agglomerans_190__.RAST.CDS.1339

5. NAD-dependent threonine 4-phosphate dehydrogenase, EC 1.1.1.262
   Nicotinamide adenine dinucleotide + O-Phospho-4-hydroxy-L-threonine <-> 2-Amino-3-oxo-4-phosphonooxybutyrate + proton + Nicotinamide adenine dinucleotide - reduced  (cytoplasm)
   Genes: Pantoea_agglomerans_190__.RAST.CDS.1436 or Pantoea_agglomerans_190__.RAST.CDS.1365

6. pyridoxine 5-phosphate synthase, EC 2.6.99.2
   3-Amino-2-oxopropyl phosphate + 1-deoxy-D-xylulose 5-phosphate -> 2 Water + proton + Pyridoxine 5-phosphate + hydrogenphosphate  (cytoplasm)
   Genes: Pantoea_agglomerans_190__.RAST.CDS.3725

7. Pyridoxine 5-Phosphate Oxidase, EC 1.4.3.5
   O2 + Pyridoxine 5-phosphate -> Hydrogen peroxide + Pyridoxal 5-phosphate  (cytoplasm)
   Genes: Pantoea_agglomerans_190__.RAST.CDS.613 or Pantoea_agglomerans_190__.RAST.CDS.2565

8. pyridoxine 5-phosphate oxidase (anaerboic, EC 1.4.3.5
   Nicotinamide adenine dinucleotide + Pyridoxine 5-phosphate -> proton + Nicotinamide adenine dinucleotide - reduced + Pyridoxal 5-phosphate  (cytoplasm)

9. Pyridoxine biosynthesis glutamine amidotransferase, EC 2.4.2.-
   Glyceraldehyde 3-phosphate + L-glutamine + D-ribulose 5-phosphate(2-) -> L-glutamate + 3 Water + proton + hydrogenphosphate + Pyridoxal 5-phosphate  (cytoplasm)

10. Pyridoxamine Kinase, EC 2.7.1.35
   ATP + Pyridoxamine -> ADP + proton + Pyridoxamine 5-phosphate  (cytoplasm)
   Genes: Pantoea_agglomerans_190__.RAST.CDS.2567

11. Pyridoxamine 5-Phosphate Oxidase, EC 1.4.3.5
   Water + O2 + Pyridoxamine 5-phosphate -> Hydrogen peroxide + Ammonium + Pyridoxal 5-phosphate  (cytoplasm)
   Genes: Pantoea_agglomerans_190__.RAST.CDS.613 or Pantoea_agglomerans_190__.RAST.CDS.2565

12. Pyridoxal Kinase, EC 2.7.1.35
   ATP + Pyridoxal -> ADP + proton + Pyridoxal 5-phosphate  (cytoplasm)
   Genes: Pantoea_agglomerans_190__.RAST.CDS.2567

13. Pyridoxine Kinase, EC 2.7.1.35
   ATP + Pyridoxine -> ADP + proton + Pyridoxine 5-phosphate  (cytoplasm)
   Genes: Pantoea_agglomerans_190__.RAST.CDS.2567

Genes: Pantoea_agglomerans_190__.RAST.CDS.1339, Pantoea_agglomerans_190__.RAST.CDS.2951, Pantoea_agglomerans_190__.RAST.CDS.3944, Pantoea_agglomerans_190__.RAST.CDS.3943, Pantoea_agglomerans_190__.RAST.CDS.2018, Pantoea_agglomerans_190__.RAST.CDS.613, Pantoea_agglomerans_190__.RAST.CDS.2565, Pantoea_agglomerans_190__.RAST.CDS.3725, Pantoea_agglomerans_190__.RAST.CDS.3514, Pantoea_agglomerans_190__.RAST.CDS.1436, Pantoea_agglomerans_190__.RAST.CDS.1365, Pantoea_agglomerans_190__.RAST.CDS.2567

Subsystem: Vitamin B6 metabolism